Regulon: LOC103874400 targets (part 3 of 4)
Species: Brassica rapa
Database: PlantRegMap

Genes with the motif in their promoter, continued:
LOC103860684, LOC103856111, LOC103866031, LOC103866353, LOC103836559, LOC103864899, LOC103842074, LOC103864807, LOC103870050, LOC103844465, LOC103874033, LOC103835146, LOC103861258, LOC103859438, LOC103847750, LOC103862233, LOC103857834, LOC103855742, LOC103847615, LOC103848610, LOC103837974, LOC103844756, LOC103855059, LOC103848218, LOC103855183,
LOC103867243, LOC103849773, LOC103871282, LOC103850291, LOC103872084, LOC103866643, LOC103835029, LOC103833088, LOC103861183, LOC103874635, LOC103842050, LOC103849334, LOC103861674, LOC103838392, LOC103854206, LOC103872823, LOC103864199, LOC103841000, LOC103872656, LOC103837083, LOC103855090, LOC103859752, LOC103860414, LOC103847716, LOC103835288,
LOC103864616, LOC103853504, LOC103873642, LOC103872717, LOC103860697, LOC103850236, LOC103866718, LOC103846377, LOC103831463, LOC103862351, LOC103866775, LOC103849980, LOC103832211, LOC103858483, LOC103870199, LOC103849211, LOC103855624, LOC103852832, LOC103832015, LOC103842257, LOC103849793, LOC103841847, LOC103857480, LOC103871618, LOC103859042,
LOC103839301, LOC103852481, LOC103836991, LOC103871944, LOC103848404, LOC103864962, LOC103865559, LOC103843974, LOC103851194, LOC103833291, LOC103866993, LOC103850857, LOC103830534, LOC103840458, LOC103834821, LOC103845493, LOC103872195, LOC103844275, LOC103836025, LOC103873983, LOC103872962, LOC103864806, LOC103838176, LOC103859024, LOC103831045,
LOC103841995, LOC103833168, LOC103862789, LOC103835952, LOC103848914, LOC103846285, LOC103872768, LOC103866570, LOC103873038, LOC103839735, LOC103843448, LOC103845519, LOC103838756, LOC103865964, LOC103840654, LOC103854912, LOC103848861, LOC103835133, LOC103844605, LOC103842175, LOC103843184, LOC103851023, LOC103830076, LOC103850495, LOC103846697,
LOC103828834, LOC103844270, LOC103837268, LOC103859263, LOC103874634, LOC103873568, LOC103861332, LOC103850337, LOC103833886, LOC103863130, LOC103864223, LOC103866013, LOC103853519, LOC103858049, LOC103865588, LOC103846367, LOC103870293, LOC103847799, LOC103834661, LOC103867951, LOC103848386, LOC103844152, LOC103872927, LOC103872031, LOC103844265,
LOC103841727, LOC103861119, LOC103853510, LOC103847906, LOC103862679, LOC103857301, LOC103837717, LOC103868473, LOC103862749, LOC103853602, LOC103849531, LOC103857146, LOC103869191, LOC103845101, LOC103841104, LOC103870063, LOC103835874, LOC103846470, LOC103835161, LOC103864141, LOC103828143, LOC103831150, LOC103840245, LOC103851206, LOC103846149,
LOC103848454, LOC103849190, LOC103836051, LOC103846234, LOC103855403, LOC103839093, LOC103870959, LOC103852805, LOC103865723, LOC103831909, LOC103837743, LOC103834865, LOC103841053, LOC103834109, LOC103833207, LOC103853091, LOC103864062, LOC103870449, LOC103835373, LOC103870249, LOC103837749, LOC103871730, LOC103864154, LOC103838010, LOC103857668,
LOC103850800, LOC103848535, LOC103845815, LOC103845328, LOC103851226, LOC103837415, LOC103853496, LOC103868049, LOC103843816, LOC103863309, LOC103838714, LOC103841057, LOC103846785, LOC103854423, LOC103859844, LOC103860151, LOC103832497, LOC103861317, LOC103867948, LOC103847331, LOC103867398, LOC103874438, LOC103847184, LOC103861496, LOC103869374,
LOC103830196, LOC103869991, LOC103829037, LOC103871868, LOC103845111, LOC103852336, LOC103856985, LOC103862251, LOC103834029, LOC103873553, LOC103836697, LOC103850708, LOC103855789, LOC103870493, LOC103861568, LOC103834750, LOC103872056, LOC103873828, LOC103832023, LOC103873782, LOC103865802, LOC103840717, LOC103836924, LOC103843831, LOC103846270,
LOC103830564, LOC103839141, LOC103834926, LOC103857869, LOC103834702, LOC103854428, LOC103842984, LOC103854779, LOC103841908, LOC103870253, LOC103832242, LOC103848598, LOC103849100, LOC103860079, LOC103837180, LOC103858112, LOC103849548, LOC103831588, LOC103834686, LOC103843497, LOC103859609, LOC103839946, LOC103873870, LOC103871082, LOC103848039,
LOC103845685, LOC103845242, LOC103846978, LOC103837669, LOC103837654, TRNAW-CCA, LOC103834858, LOC103863191, LOC103862769, LOC103851649, LOC103829064, LOC103841968, LOC103831658, TRNAA-AGC, LOC103852714, LOC103852485, LOC103861219, LOC103839189, LOC103864295, LOC103848501, LOC103864046, LOC103839943, LOC103834220, LOC103847382, LOC103849807,
LOC103862788, LOC103860142, LOC103855449, LOC103862392, LOC103874901, LOC103851453, LOC103859846, LOC103867325, LOC103855817, LOC103867005, LOC103834804, LOC103849383, LOC103873305, LOC103854042, LOC103849485, LOC103834752, LOC103863943, LOC103840804, LOC103870007, LOC103861347, LOC103860553, LOC103845145, LOC103848354, LOC103859293, LOC103866559,
LOC103858369, LOC103842276, LOC103862645, LOC103845185, LOC103868198, LOC103875283, LOC103850158, LOC103871292, LOC103851951, LOC103842378, LOC103842644, LOC103847264, LOC103851953, LOC103850245, LOC103850257, LOC103844642, LOC103838522, LOC103832480, LOC103836083, LOC103873865, LOC103868920, LOC103835666, LOC103827675, LOC103830447, LOC103829196,
LOC103838256, LOC103862210, LOC103837839, LOC103855112, LOC103861685, LOC103863841, LOC103848965, LOC103850055, LOC103841840, LOC103842685, LOC103835256, LOC103863898, LOC103841052, LOC103850962, LOC103874354, LOC103865268, LOC103869049, LOC103865246, LOC103828733, LOC103853487, LOC103859761, LOC103859208, LOC103859055, LOC103867809, LOC103849239,
LOC103828415, LOC103863771, LOC103860202, LOC103846622, LOC103867854, LOC103858376, LOC103842904, LOC103859254, LOC103855407, LOC103842090, LOC103866896, LOC103864853, LOC103872819, LOC103864352, LOC103851737, LOC103850040, LOC103847357, LOC103869892, LOC103832060, LOC103828822, LOC103873963, LOC103845841, LOC103846702, LOC103864740, LOC103839760,
LOC103873919, LOC103852112, LOC103837667, LOC103838340, LOC103863495, LOC103840678, LOC103870951, LOC103871373, LOC103832721, LOC103842117, LOC103871983, LOC103849767, LOC103827537, LOC103836815, LOC103866531, LOC103847085, LOC103831089, LOC103868620, LOC103833768, LOC103843649, LOC103852647, LOC103865389, LOC103857608, LOC103863015, LOC103866208,
LOC103851578, LOC103859574, LOC103840449, LOC103867737, LOC103868680, LOC103873494, LOC103864106, LOC103849811, LOC103833050, LOC103857000, LOC103827986, LOC103843424, LOC103833909, LOC103835189, LOC103840632, LOC103850849, LOC103832741, LOC103870221, LOC103845980, LOC103850586, LOC103838077, LOC103868400, LOC103834476, LOC103859114, LOC103834208,
LOC103835242, LOC103873721, LOC103847761, LOC103858052, LOC103840344, LOC103846663, LOC103845804, LOC103832556, LOC103837446, LOC103829989, LOC103851038, LOC103854544, LOC103831165, LOC103858706, LOC103851133, LOC103830766, LOC103862267, LOC103838767, LOC103858996, LOC103850698, LOC103857786, LOC103874893, LOC103829636, LOC103837482, LOC103850273,
LOC103849229, LOC103838140, LOC103849380, LOC103831877, LOC103866497, LOC103850727, LOC103862112, LOC103863733, LOC103837976, LOC103868931, LOC103832086, LOC103854978, LOC103856024, LOC103850545, LOC103831113, LOC103871272, LOC103872887, LOC103850000, LOC103852488, LOC103863467, LOC103860007, LOC103859198, LOC103846523, LOC103870425, LOC103841594,
LOC103853137, LOC103841572, LOC103873255, LOC103855853, LOC103864472, LOC103860842, LOC103831094, LOC103847388, LOC103843537, LOC103841486, LOC103833482, LOC103858120, LOC103835105, LOC103862709, LOC103848658, LOC103868816, LOC103861859, LOC103845831, TRNAV-AAC, LOC103845938, LOC103835566, LOC103848504, LOC103837755, LOC103838120, LOC103835147,
LOC103844091, LOC103848216, LOC103832972, LOC103867189, LOC103838809, LOC103855304, LOC103854160, LOC103836044, LOC103829257, LOC103867812, LOC103860407, LOC103836718, LOC103843065, LOC103830395, LOC103854884, LOC103851221, LOC103827614, LOC103851974, LOC103837523, LOC103869240, LOC103860746, LOC103859623, LOC103873861, LOC103868150, LOC103870528,
LOC103841233, LOC103859422, LOC103875274, LOC103862123, LOC103837377, LOC103829890, LOC103874200, LOC103857754, LOC103848411, LOC103841505, LOC103845602, LOC103829453, LOC103864796, LOC103869427, LOC103831152, LOC103860497, LOC103847541, LOC103873839, LOC103856889, LOC103856236, LOC103843913, LOC103843464, LOC103872921, LOC103867175, LOC103868405,
LOC103830641, LOC103839717, LOC103844789, LOC103859205, LOC103829693, LOC103858672, LOC103847417, LOC103857373, LOC103854203, LOC103853174, LOC103830358, LOC103870553, LOC103874660, LOC103861858, LOC103845722, LOC103828051, LOC103832217, LOC103841921, LOC103873520, LOC103844401, LOC103853831, LOC103871852, LOC103848701, LOC103858106, LOC103838085,
LOC103855296, LOC103843866, LOC103836897, LOC103856502, LOC103852786, LOC103843819, LOC103839699, LOC103827945, LOC103843707, LOC103874283, LOC103859343, LOC103848086, LOC103844331, LOC103873884, LOC103858685, LOC103843691, LOC103867765, LOC103838257, LOC103864288, LOC103863783, LOC103828440, LOC103874300, LOC103845418, LOC103836892, LOC103845128,
LOC103865611, LOC103870596, LOC103828420, LOC103856362, LOC103832595, LOC103834465, LOC103836596, LOC103854327, LOC103842092, LOC103856361, LOC103875241, LOC103871737, LOC103828792, LOC103838227, LOC103852593, LOC103828964, LOC103827611, LOC103857962, LOC103840111, LOC103832299, LOC103847596, LOC103869341, LOC103873897, LOC103850415, LOC103862928,
LOC103832712, LOC103862425, LOC103844682, LOC103859518, LOC103859664, LOC103837530, LOC103831890, LOC103839915, LOC103837950, LOC103838155, LOC103859328, LOC103829215, LOC103836565, LOC103829025, LOC103845252, LOC103853856, LOC103868617, LOC103847063, LOC103859309, LOC103830860, LOC103834101, LOC103858258, LOC103869314, LOC103832225, LOC103873476,
LOC103846194, LOC103845603, LOC103852005, LOC103827684, LOC103842822, LOC103835005, LOC103864687, LOC103841597, LOC103830859, LOC103854427, LOC103847980, LOC103845015, LOC103838821, LOC103848638, LOC103866625, LOC103842746, LOC103842374, LOC103850151, LOC103874568, LOC103867700, LOC103839468, LOC103875021, LOC103858753, LOC103830086, LOC103828290,
LOC103861418, LOC103848166, LOC103832262, LOC103840598, LOC103848208, LOC103851022, LOC103854133, LOC103832687, LOC103854833, LOC103829077, LOC103843854, LOC103864946, LOC103848014, LOC103836440, LOC103874889, LOC103838382, LOC103850528, LOC103857659, LOC103842641, LOC103849071, LOC103851340, LOC103850620, LOC103847879, LOC103862272, LOC103851799,
LOC103861172, LOC103870733, LOC103839780, LOC103862477, LOC103835652, LOC103857317, LOC103832118, LOC103872228, LOC103866962, TRNAT-UGU, LOC103840190, LOC103871466, LOC103861624, LOC103840323, LOC103829319, LOC103850299, LOC103867360, LOC103875264, LOC103855977, LOC103872889, LOC103846535, LOC103858451, LOC103859086, LOC103827741, LOC103861600,
LOC103836789, LOC103873726, LOC103856392, LOC103872137, LOC103849297, LOC103844404, LOC103862420, LOC103861294, LOC103833392, LOC103847530, LOC103871656, LOC103856871, LOC103843244, LOC103847268, LOC103853300, LOC103840023, LOC103833190, LOC103867778, LOC103869926, LOC103870837, LOC103830527, LOC103855801, LOC103865519, LOC103873128, LOC103849134,
LOC103862746, LOC103872421, LOC103860738, LOC103873823, LOC103847073, LOC103871020, LOC103872636, LOC103851066, LOC103853584, LOC103830690, LOC103864851, LOC103855833, LOC103850419, LOC103869446, LOC103866682, LOC103829304, LOC103873463, LOC103872642, LOC103871790, LOC103845691, LOC103868372, LOC103867547, LOC103842664, LOC103858591, LOC103873769,
LOC103830602, LOC103838220, LOC103861314, LOC103833848, LOC103855420, LOC103864425, LOC103837879, LOC103857005, LOC103859121, LOC103827608, LOC103837677, LOC103828366, LOC103830163, LOC103863651, LOC103828558, LOC103872509, LOC103867101, LOC103853213, LOC103860154, LOC103845474, LOC103836630, LOC103864160, LOC103836870, LOC103850138, LOC103871274,
LOC103866210, LOC103874990, LOC103847773, LOC103852584, LOC103867727, LOC103869200, LOC103842952, LOC103873046, LOC103844293, LOC103872191, LOC103844104, LOC103827810, LOC103865591, LOC103858691, LOC103845651, LOC103844332, LOC103855198, LOC103864291, LOC103846116, LOC103870835, LOC103833712, LOC103849537, LOC103842306, LOC103873920, LOC103845591,
LOC103868558, LOC103856556, LOC103831116, LOC103840631, LOC103833762, LOC103856487, LOC103866027, LOC103872760, LOC103857483, LOC103842381, LOC103833530, LOC103874042, LOC103833834, LOC103832713, LOC103841103, LOC103872390, LOC103831496, LOC103852246, LOC103850883, LOC103830148, LOC103852274, LOC103828093, LOC103852706, LOC103844033, LOC103827837,
LOC103837852, LOC103841853, LOC103855131, LOC103860359, LOC103857472, LOC103846679, LOC103870842, LOC103839321, LOC103854694, LOC103866249, LOC103832839, LOC103840754, LOC103851741, LOC103864251, LOC103856289, LOC103828346, LOC103864743, LOC103855819, LOC103869781, LOC103846087, LOC103871682, LOC103864412, LOC103834112, LOC103861735, LOC103841288,
LOC103867083, LOC103865556, LOC103866760, LOC103864384, LOC103831576, LOC103841283, LOC103874425, LOC103860803, LOC103841554, LOC103853721, LOC103868191, LOC103830713, LOC103828785, LOC103828213, LOC103828534, LOC103837169, LOC103832884, LOC103860812, LOC103870104, LOC103868110, LOC103828081, LOC103862991, LOC103846031, LOC103844841, LOC103854137,
LOC103847957, LOC103875369, LOC103851434, LOC103842990, LOC103870994, LOC103853351, LOC103832504, LOC103848748, LOC103840489, LOC103839090, LOC103843548, LOC103871856, LOC103853227, LOC103847175, LOC103845582, LOC103832588, LOC103867596, LOC103843607, LOC103860312, LOC103859453, LOC103837785, LOC103838310, LOC103864468, LOC103844206, LOC103845511,
LOC103845276, LOC103851385, LOC103861118, LOC103845662, LOC103837176, LOC103871621, LOC103857928, LOC103844551, LOC103867707, LOC103859401, LOC103840397, LOC103841507, LOC103846904, LOC103851874, LOC103863140, LOC103863085, LOC103844143, LOC103859895, LOC103846579, LOC103845851, LOC103867310, LOC103831098, LOC103871628, LOC103873416, LOC103859353,
LOC103855645, LOC103870492, LOC103843468, LOC103837601, LOC103836780, LOC103836878, LOC103856798, LOC103837525, LOC103867395, LOC103875247, LOC103828827, LOC103828773, LOC103865217, LOC103866714, LOC103864380, LOC103867755, LOC103868950, LOC103867776, LOC103830032, LOC103848152, LOC103850396, LOC103873750, LOC103871591, LOC103835112, LOC103834037,
LOC103830547, LOC103837061, LOC103871915, LOC103868409, LOC103836054, LOC103850374, LOC103830399, LOC103862877, LOC103842777, LOC103856447, LOC103874071, LOC103842961, LOC103857745, LOC103842794, LOC103846277, LOC103839052, LOC103861327, LOC103858536, LOC103857597, LOC103839756, LOC103874647, LOC103830329, LOC103860178, LOC103871855, TRNAR-CCU,
LOC103868691, LOC103827676, LOC103833400, LOC103851811, LOC103835400, LOC103835474, LOC103862372, LOC103830695, LOC103835806, LOC103867191, LOC103855570, LOC103830303, LOC103874506, LOC103840509, LOC103832876, LOC103853336, LOC103848652, LOC103828188, LOC103865542, LOC103847452, LOC103866104, LOC103847210, LOC103873236, LOC103853130, LOC103854082,
LOC103835775, LOC103833402, LOC103834474, TRNAV-GAC, LOC103850931, LOC103830982, LOC103855416, LOC103838099, LOC103842283, LOC103834902, LOC103870447, LOC103839734, LOC103869743, LOC103854995, LOC103835923, LOC103830627, LOC103854821, LOC103844283, LOC103827523, LOC103850830, LOC103838659, LOC103862768, LOC103828901, LOC103837741, LOC103843274,
LOC103857792, LOC103842581, LOC103859616, LOC103833151, LOC103874988, LOC103863860, LOC103840906, LOC103844868, LOC103841932, LOC103871904, LOC103851752, LOC103872341, LOC103872679, LOC103845181, LOC103863507, LOC103838282, LOC103861112, LOC103843155, LOC103847914, LOC103867664, LOC103834712, LOC103851319, LOC103844297, LOC103866329, LOC103851941,
LOC103863636, LOC103848731, LOC103861821, LOC103843488, LOC103850974, LOC103851778, LOC103849989, LOC103837481, LOC103849253, LOC103854835, LOC103845971, LOC103859085, LOC103843518, LOC103828668, LOC103860443, LOC103854459, LOC103838502, LOC103857279, LOC103845434, LOC103828343, LOC103829545, LOC103864150, LOC103837883, LOC103845888, LOC103850961,
LOC103840620, LOC103843654, LOC103853240, LOC103837571, LOC103854905, LOC103843459, LOC103867818, LOC103861246, LOC103849810, LOC103851469, LOC103834711, LOC103848837, LOC103837283, LOC103839762, LOC103831868, LOC103859167, LOC103851414, LOC103845791, LOC103841125, LOC103852853, LOC103859869, LOC103835967, LOC103842782, LOC103869116, LOC103871237,
LOC103862888, LOC103838786, LOC103848455, LOC103855651, LOC103870526, LOC103874455, LOC103861084, LOC103853303, LOC103865160, LOC103875127, LOC103833745, LOC103833401, LOC103835618, LOC103854362, LOC103858420, LOC103861320, LOC103871151, LOC103847701, LOC103869796, LOC103873743, LOC103845233, LOC103844575, LOC103845174, LOC103868521, LOC103864330,
LOC103866394, LOC103849799, LOC103863496, LOC103856297, LOC103871190, LOC103848328, TRNAS-AGA, LOC103862852, LOC103833543, LOC103855373, LOC103842277, LOC103863694, LOC103865431, LOC103852223, TRNAE-CUC, LOC103844116, LOC103836169, LOC103863426, LOC103875000, LOC103870647, LOC103864168, LOC103870544, LOC103871039, LOC103855617, LOC103866875,
LOC103864688, LOC103866885, LOC103850935, LOC103831663, LOC103867038, LOC103849126, LOC103835478, LOC103873452, LOC103835240, LOC103861577, LOC103840971, LOC103837320, LOC103861535, LOC103873171, LOC103831796, LOC103872538, LOC103848579, LOC103833937, LOC103865132, LOC103844603, LOC103855542, LOC103835301, LOC103827888, LOC103874490, LOC103871596,
LOC103840342, LOC103865413, LOC103854267, LOC103827802, LOC103833149, LOC103848915, LOC103870860, LOC103828023, LOC103851714, LOC103866385, LOC103862176, LOC103842255, LOC103846974, LOC103830840, LOC103873509, LOC103831764, LOC103837194, LOC103871623, LOC103870187, LOC103859633, LOC103837076, LOC103839194, LOC103872338, LOC103850893, LOC103872262,
LOC103853579, LOC103871204, LOC103854435, LOC103858756, LOC103844815, LOC103872672, LOC103874878, LOC103851691, LOC103858227, LOC103855280, LOC103843911, LOC103839659, LOC103843594, LOC103864265, LOC103849064, LOC103865315, LOC103851459, LOC103841897, LOC103850860, LOC103851800, LOC103838116, LOC103858692, LOC103853987, LOC103868259, LOC103835509,
LOC103859911, LOC103858256, LOC103875029, LOC103829648, LOC103868789, LOC103861350, LOC103829024, LOC103847115, LOC103831501, LOC103847069, LOC103843064, LOC103835420, LOC103856084, LOC103848880, LOC103870530, LOC103841222, LOC103834672, LOC103831694, LOC103843535, LOC103875424, LOC103874375, LOC103828242, LOC103849148, LOC103827911, LOC103855255,
LOC103859808, LOC103875041, LOC103849783, LOC103854566, LOC103844093, LOC103855115, LOC103857562, LOC103831670, LOC103859067, LOC103842057, LOC103835408, LOC103856527, LOC103839154, LOC103870806, LOC103869255, LOC103854951, LOC103859214, LOC103865210, LOC103827609, LOC103874756, LOC103841360, LOC103849102, LOC103847137, LOC103868344, LOC103845480,
LOC103853298, LOC103862675, LOC103845414, LOC103847227, LOC103832970, LOC103838204, LOC103861791, LOC103851527, LOC103841121, LOC103842769, LOC103873021, LOC103873471, LOC103871664, LOC103841550, LOC103843163, LOC103874857, LOC103830704, LOC103832258, LOC103830478, LOC103833963, LOC103872422, LOC103850074, LOC103850909, LOC103836977, LOC103829530,
LOC103848728, LOC103842575, LOC103829371, LOC103850356, LOC103867427, LOC103867308, LOC103853645, LOC103858739, LOC103846817, LOC103843557, LOC103836842, LOC103846035, LOC103850608, LOC103839501, LOC103837277, LOC103863722, LOC103873803, LOC103842140, LOC103828548, LOC103859417, LOC103873762, LOC103835979, LOC103859102, LOC103872886, LOC103861441,
LOC103872323, LOC103844240, LOC103856965, LOC103828635, LOC103858224, LOC103833677, LOC103871122, LOC103861556, LOC103866272, LOC103865705, LOC103861618, LOC103866241, LOC103847473, LOC103828137, LOC103859538, LOC103846417, LOC103854992, LOC103864255, LOC103853568, LOC103855752, LOC103875140, LOC103868837, LOC103832842, LOC103868774, LOC103249166,
LOC103844684, LOC103859166, LOC103868351, LOC103846452, LOC103839733, LOC103839903, LOC103851573, LOC103830697, LOC103857004, LOC103864678, LOC103856442, LOC103829975, LOC103847272, LOC103853784, LOC103832131, LOC103829402, LOC103852278, LOC103853316, LOC103835610, LOC103849073, LOC103860481, LOC103828108, LOC103841319, LOC103859125, LOC103842067,
LOC103869844, LOC103846468, LOC103842133, LOC103834191, LOC103841391, LOC103839958, LOC103832220, LOC103856576, LOC103848343, LOC103872449, LOC103834716, LOC103869377, LOC103856497, LOC103830608, LOC103832820, LOC103836599, LOC103849824, LOC103867541, LOC103862128, LOC103844400, LOC103843204, LOC103842048, LOC103841235, LOC103853865, LOC103860346,
LOC103868064, LOC103832834, LOC103862963, LOC103868624, LOC103834649, LOC103828868, LOC103862407, LOC103828553, LOC103871590, LOC103833061, LOC103874579, LOC103830143, LOC103872466, LOC103874525, LOC103840490, LOC103828142, LOC103837344, LOC103852464, LOC103869208, LOC103834935, LOC103854624, LOC103856302, LOC103835450, LOC103833739, LOC103833244,
LOC103852345, LOC103869310, LOC103859886, LOC103872895, LOC103843674, LOC103855428, LOC103847055, LOC103872190, LOC103848596, LOC103855942, LOC103853200, LOC103828802, LOC103868195, LOC103863880, LOC103867402, LOC103875164, LOC103832276, LOC103871838, LOC103836541, LOC103859570, LOC103851965, LOC103862382, LOC103847430, LOC103857200, LOC103871586,
LOC103872035, LOC103831819, LOC103848811, LOC103851884, LOC103831559, LOC103842499, LOC103851114, LOC103848893, LOC103864712, LOC103846192, LOC103838210, LOC103842759, LOC103846388, LOC103874282, LOC103849753, LOC103831810, LOC103850680, LOC103870274, LOC103846775, LOC103832734, LOC103866769, LOC103874118, LOC103837031, LOC103865356, LOC103853481
